Chloroalkane and chloroalkene degradation - Aneurinibacillus soli
KEGG pathway asoc00625
Organism: Aneurinibacillus soli (Prokaryotes > Bacteria > Bacilli > Aneurinibacillus)
Genes are placed on KEGG's reference pathway by orthology. The organism may not use every step.
Class: Metabolism > Xenobiotics biodegradation and metabolism

[Reactions]
  Chloroacetaldehyde => Chloroacetic acid. Chloroacetaldehyde + NAD+ + H2O <=> Chloroacetic acid + NADH + H+ (R05286, EC 1.2.1.3). Catalysed by aldehyde dehydrogenase (NAD+): gbsA_3 (CB4_03347), alkH (CB4_02047).
  trans-3-Chloro-2-propene-1-ol => trans-3-Chloroallyl aldehyde. trans-3-Chloro-2-propene-1-ol + NAD+ <=> trans-3-Chloroallyl aldehyde + NADH + H+ (R05233, EC 1.1.1.1). Catalysed by alcohol dehydrogenase: mdh_1 (CB4_02145).
  trans-3-Chloroallyl aldehyde => trans-3-Chloroacrylic acid. trans-3-Chloroallyl aldehyde + H2O <=> trans-3-Chloroacrylic acid + 2 H+ (R05237, EC 1.2.1.3). Catalysed by aldehyde dehydrogenase (NAD+): gbsA_3, alkH.
  cis-3-Chloro-2-propene-1-ol => cis-3-Chloroallyl aldehyde. cis-3-Chloro-2-propene-1-ol + NAD+ <=> cis-3-Chloroallyl aldehyde + NADH + H+ (R05234, EC 1.1.1.1). Catalysed by alcohol dehydrogenase: mdh_1.
  cis-3-Chloroallyl aldehyde => cis-3-Chloroacrylic acid. cis-3-Chloroallyl aldehyde + H2O <=> cis-3-Chloroacrylic acid + 2 H+ (R05238, EC 1.2.1.3). Catalysed by aldehyde dehydrogenase (NAD+): gbsA_3, alkH.
